Coenzyme F420 biosynthesis in Mycolicibacterium frederiksbergense

Class: Cofactor biosynthesis. Proteins placed by automatic annotation (unreviewed entries).

Member: phosphoenolpyruvate guanylyltransferase (EC 2.7.7.105). Genes: cofC (EXE63_04050, A0A6H0RY18)
  phosphoenolpyruvate + GTP + H(+) = enolpyruvoyl-2-diphospho-5'-guanosine + diphosphate [RHEA:30519]
Other members. Genes: EXE63_07570 (A0A6H0S0N7), EXE63_07575 (A0A6H0S346)
